Organism: Allocoprococcus comes. Proteins placed by automatic annotation (unreviewed entries).

Member: 6-carboxytetrahydropterin synthase (EC 4.1.2.50). Genes: DWX03_12975 (A0A3R6A9Q9), queD (DWX03_13130, A0A3R6BDP0)
  7,8-dihydroneopterin 3'-triphosphate + H2O = 6-carboxy-5,6,7,8-tetrahydropterin + triphosphate + acetaldehyde + 2 H(+) [RHEA:27966]
Member: 7-carboxy-7-deazaguanine synthase (EC 4.3.99.3). Genes: queE (DWX03_13135, A0A412QAY7), queE (DWX03_12980, A0A412QBE2)
  6-carboxy-5,6,7,8-tetrahydropterin + H(+) = 7-carboxy-7-carbaguanine + NH4(+) [RHEA:27974]
Member: 7-cyano-7-deazaguanine synthase (EC 6.3.4.20). Genes: queC (DWX03_13145, A0A3R6A5W4), queC (DWX03_12985, A0A3R6AKN3)
  7-carboxy-7-carbaguanine + NH4(+) + 2 ATP = 7-cyano-7-carbaguanine + 2 AMP + 2 diphosphate + 2 H(+) [RHEA:27982]

Pathway: 7-cyano-7-deazaguanine biosynthesis (purine metabolism) in Allocoprococcus comes.
